Predicted complex BMP4-IL20-LEP-LEPR and others
Organism: Homo sapiens
Complex Portal accession: CPX-21828

Components:
1. BMP4 (Bone morphogenetic protein 4, UniProt P12644)
2. LEP (Leptin, UniProt P41159)
3. LEPR (Leptin receptor, UniProt P48357)
4. TWSG1 (Twisted gastrulation protein homolog 1, UniProt Q9GZX9)
5. IL20 (Interleukin-20, UniProt Q9NYY1)

hu.MAP: huMAP3_14633.1
Evidence: machine learning method evidence used in automatic assertion (ECO:0008004)